Organism: Setaria viridis
Source: MapMan bin assignment (PLAZA 5.0)

Genes assigned to this bin (1):
- LOC117858175 (sphingosine-1-phosphate lyase)

MapMan bin: Lipid metabolism > lipid degradation > sphingolipid degradation > sphingosine-1-phosphate lyase
Identifier: 5.7.5.4
Parent bin: Lipid metabolism > lipid degradation > sphingolipid degradation
